Tricin biosynthesis

Organism: Actinidia chinensis
Source: Plant Reactome R-ACH-9609573; GO: flavonoid biosynthetic process (GO:0009813)

Inferred computationally, by protein orthology, from the curated rice pathway; names of forms and residue numbers follow that pathway's proteins.

Part of: Secondary metabolism

Steps (the source gives no order):

Reaction 1: Conversion of apigenein to luteolin
Reaction: NADPH + apigenin + O2 => H2O + luteolin + NADP+
Location: cytosol

Reaction 2: Conversion of chrysoeriol to selgin
Reaction: Chrysoeriol + O2 + NADPH => H2O + Selgin + NADP+
Location: cytosol
Enzyme or catalyst: Homologues of CYP75B4 [endoplasmic reticulum membrane], flavonoid 3'-monooxygenase activity (EC 1.14.14.82)
Where:
  Chrysoeriol = 4',5,7-trihydroxy-3'-methoxyflavone
  Selgin = 3'-O-methyltricetin
  Homologues of CYP75B4 = any of CEY00_Acc29324, CEY00_Acc18331

Genes (2): CEY00_Acc18331, CEY00_Acc29324